NADH dehydrogenase in Vitreoscilla filiformis ATCC 15551

Genome GCF_002222655.1 (Betaproteobacteria); 14 of 15 orthologous groups present.

- NuoB, NADH:ubiquinone oxidoreductase 20 kD subunit (chain B) or related Fe-S oxidoreductase (COG0377; EC 7.1.1.2): VITFI_RS09685 (WP_089416772.1, 159 aa)
  a ubiquinone + NADH + 5 H(+)(in) = a ubiquinol + NAD(+) + 4 H(+)(out)
- NuoD, NADH:ubiquinone oxidoreductase 49 kD subunit (chain D) (COG0649; EC 7.1.1.2): VITFI_RS09695 (WP_089416774.1, 417 aa)
  a ubiquinone + NADH + 5 H(+)(in) = a ubiquinol + NAD(+) + 4 H(+)(out)
- NuoK, NADH:ubiquinone oxidoreductase subunit 11 or 4L (chain K) (COG0713; EC 7.1.1.2): VITFI_RS09730 (WP_089416781.1, 104 aa)
  a ubiquinone + NADH + 5 H(+)(in) = a ubiquinol + NAD(+) + 4 H(+)(out)
- NuoA, NADH:ubiquinone oxidoreductase subunit 3 (chain A) (COG0838; EC 7.1.1.2): VITFI_RS09680 (WP_089416771.1, 119 aa)
  a ubiquinone + NADH + 5 H(+)(in) = a ubiquinol + NAD(+) + 4 H(+)(out)
- NuoJ, NADH:ubiquinone oxidoreductase subunit 6 (chain J) (COG0839; EC 7.1.1.2): VITFI_RS09725 (WP_089416780.1, 212 aa)
  a ubiquinone + NADH + 5 H(+)(in) = a ubiquinol + NAD(+) + 4 H(+)(out)
- NuoC, NADH:ubiquinone oxidoreductase 27 kD subunit (chain C) (COG0852; EC 7.1.1.2): VITFI_RS09690 (WP_089416773.1, 199 aa)
  a ubiquinone + NADH + 5 H(+)(in) = a ubiquinol + NAD(+) + 4 H(+)(out)
- NuoH, NADH:ubiquinone oxidoreductase subunit 1 (chain H) (COG1005; EC 7.1.1.2): VITFI_RS09715 (WP_089416778.1, 353 aa)
  a ubiquinone + NADH + 5 H(+)(in) = a ubiquinol + NAD(+) + 4 H(+)(out)
- NuoN, NADH:ubiquinone oxidoreductase subunit 2 (chain N) (COG1007; EC 7.1.1.2): VITFI_RS09745 (WP_198301404.1, 498 aa)
  a ubiquinone + NADH + 5 H(+)(in) = a ubiquinol + NAD(+) + 4 H(+)(out)
- NuoM, NADH:ubiquinone oxidoreductase subunit 4 (chain M) (COG1008; EC 7.1.1.2): VITFI_RS09740 (WP_089416783.1, 491 aa)
  a ubiquinone + NADH + 5 H(+)(in) = a ubiquinol + NAD(+) + 4 H(+)(out)
- NuoL, Membrane H+-translocase/NADH:ubiquinone oxidoreductase subunit 5 (chain L)/Multisubunit Na+/H+ antiporter, MnhA subunit (COG1009; EC 7.1.1.2): VITFI_RS09735 (WP_089416782.1, 674 aa)
  a ubiquinone + NADH + 5 H(+)(in) = a ubiquinol + NAD(+) + 4 H(+)(out)
- NuoG, NADH dehydrogenase/NADH:ubiquinone oxidoreductase 75 kD subunit (chain G) (COG1034; EC 7.1.1.2): VITFI_RS07415 (WP_089416439.1, 252 aa), VITFI_RS09710 (WP_089416777.1, 769 aa)
  a ubiquinone + NADH + 5 H(+)(in) = a ubiquinol + NAD(+) + 4 H(+)(out)
- NuoI, Formate hydrogenlyase subunit 6/NADH:ubiquinone oxidoreductase 23 kD subunit (chain I) (COG1143; EC 7.1.1.2): VITFI_RS07905 (WP_089416482.1, 431 aa), VITFI_RS09720 (WP_089416779.1, 165 aa), VITFI_RS13365 (WP_089417383.1, 96 aa), VITFI_RS13750 (WP_089417449.1, 101 aa)
  a ubiquinone + NADH + 5 H(+)(in) = a ubiquinol + NAD(+) + 4 H(+)(out)
- NuoF, NADH:ubiquinone oxidoreductase, NADH-binding 51 kD subunit (chain F) (COG1894; EC 7.1.1.2): VITFI_RS01550 (WP_232476649.1, 590 aa), VITFI_RS07420 (WP_198301670.1, 610 aa), VITFI_RS09705 (WP_089416776.1, 448 aa)
  a ubiquinone + NADH + 5 H(+)(in) = a ubiquinol + NAD(+) + 4 H(+)(out)
- NuoE, NADH:ubiquinone oxidoreductase 24 kD subunit (chain E) (COG1905; EC 7.1.1.2): VITFI_RS01555 (WP_089415506.1, 157 aa), VITFI_RS07420 (WP_198301670.1, 610 aa), VITFI_RS09700 (WP_089416775.1, 165 aa)
  a ubiquinone + NADH + 5 H(+)(in) = a ubiquinol + NAD(+) + 4 H(+)(out)
Not found in this genome: NDUFA12 (COG3761)
